EMBL GEMs Tenacibaculum dicentrarchi AY7486TD: Folate Metabolism
Organism: Tenacibaculum dicentrarchi AY7486TD
7 reactions and 4 genes.
The model file names no subsystems; reactions are grouped by the subsystem or pathway that their identifiers have in BiGG, VMH, KEGG or MetaCyc, so a group may be only a fragment of its pathway.

reaction | equation | compartment | EC | gene rule | PMID
Dihydrofolate reductase | 7,8-Dihydrofolate + NADP+ <=> NADPH + Folate | cytosol | - | WP_058885959.1 | -
Formate-tetrahydrofolate ligase | ATP + Formate + 5,6,7,8-Tetrahydrofolate => 10-Formyltetrahydrofolate + ADP + Phosphate | cytosol | 6.3.4.3 | WP_058885162.1 or WP_058885814.1 | -
Methenyltetrahydrofolate cyclohydrolase | H2O + 5,10-Methenyltetrahydrofolate <=> 10-Formyltetrahydrofolate + H+ | cytosol | 3.5.4.9 | WP_058885162.1 or WP_058885814.1 | -
Glycolaldehyde dehydrogenase | Glycolaldehyde + H2O + NAD+ => Glycolate + 2 H+ + NADH | cytosol | 1.2.1.21 | - | -
Methylenetetrahydrofolate dehydrogenase (NADP) | 5,10-Methylenetetrahydrofolate + NADP+ <=> 5,10-Methenyltetrahydrofolate + NADPH | cytosol | 1.5.1.5 | WP_058885162.1 | -
Tetrahydrofolate aminomethyltransferase | H2O + 5,10-Methenyltetrahydrofolate => 5-Formyltetrahydrofolate + H+ | cytosol | 2.1.2.10 | WP_058886256.1 | -
Aminomethyltransferase | 5-Formyltetrahydrofolate + H+ => H2O + 5,10-Methenyltetrahydrofolate | cytosol | 2.1.2.10 | - | -